One subsystem of KBase model GCF_000015145.1, a genome-scale metabolic model of Hyperthermus butylicus DSM 5456: 3 reactions and 1 gene.
The model file names no subsystems; reactions are grouped by the subsystem or pathway that their identifiers have in BiGG, VMH, KEGG or MetaCyc, so a group may be only a fragment of its pathway.

reaction | equation | compartment | EC | gene rule | PMID
thiazole phosphate synthesis | ATP + L-Tyrosine + L-Cysteine + 1-deoxy-D-xylulose5-phosphate -> H2O + CO2 + PPi + AMP + L-Alanine + 2 H+ + 4-Methyl-5--2-phosphoethyl-thiazole + 4-Hydroxy-benzylalcohol | cytosol | - | thiI [HBUT_RS02935] | -
protoporphyrinogen oxidase (anaerobic) | 3 Fumarate + ProtoporphyrinogenIX -> 3 Succinate + Protoporphyrin | cytosol | 1.3.3.4 | - | -
S-adenosylmethione:2-demethylmenaquinone methyltransferase | S-Adenosyl-L-methionine + 2-Demethylmenaquinone 8 -> S-Adenosyl-homocysteine + H+ + Menaquinone 8 | cytosol | - | - | -

Subsystem: Cofactor and Prosthetic Group Biosynthesis